RNA processing > organelle machinery > RNA modification > C-to-U RNA editing > PPR-type RNA editing factor activities
Gossypium hirsutum, MapMan bin assignment (PLAZA 5.0)

Identifier: 16.11.3.3.4
Parent bin: RNA processing > organelle machinery > RNA modification > C-to-U RNA editing
Child terms with annotated genes: RNA processing > organelle machinery > RNA modification > C-to-U RNA editing > PPR-type RNA editing factor activities > RNA editing factor (SLO1) (2); RNA processing > organelle machinery > RNA modification > C-to-U RNA editing > PPR-type RNA editing factor activities > RNA editing factor (MEF12) (2); RNA processing > organelle machinery > RNA modification > C-to-U RNA editing > PPR-type RNA editing factor activities > RNA editing factor (MEF13) (2); RNA processing > organelle machinery > RNA modification > C-to-U RNA editing > PPR-type RNA editing factor activities > RNA editing factor (MEF14) (4); RNA processing > organelle machinery > RNA modification > C-to-U RNA editing > PPR-type RNA editing factor activities > RNA editing factor (MEF18) (2); RNA processing > organelle machinery > RNA modification > C-to-U RNA editing > PPR-type RNA editing factor activities > RNA editing factor (MEF20) (1); RNA processing > organelle machinery > RNA modification > C-to-U RNA editing > PPR-type RNA editing factor activities > RNA editing factor (MEF22) (1); RNA processing > organelle machinery > RNA modification > C-to-U RNA editing > PPR-type RNA editing factor activities > RNA editing factor (DYW2) (8); RNA processing > organelle machinery > RNA modification > C-to-U RNA editing > PPR-type RNA editing factor activities > RNA editing factor (AHG11) (2); RNA processing > organelle machinery > RNA modification > C-to-U RNA editing > PPR-type RNA editing factor activities > RNA editing factor (SLO2) (2); RNA processing > organelle machinery > RNA modification > C-to-U RNA editing > PPR-type RNA editing factor activities > RNA editing factor (POCO) (2); RNA processing > organelle machinery > RNA modification > C-to-U RNA editing > PPR-type RNA editing factor activities > RNA editing factor (MEF37) (10); RNA processing > organelle machinery > RNA modification > C-to-U RNA editing > PPR-type RNA editing factor activities > RNA editing factor (MEF29) (2); RNA processing > organelle machinery > RNA modification > C-to-U RNA editing > PPR-type RNA editing factor activities > RNA editing factor (REME1) (2); RNA processing > organelle machinery > RNA modification > C-to-U RNA editing > PPR-type RNA editing factor activities > RNA editing factor (REME2/PGL1) (2); RNA processing > organelle machinery > RNA modification > C-to-U RNA editing > PPR-type RNA editing factor activities > RNA editing factor (MEF35) (2); RNA processing > organelle machinery > RNA modification > C-to-U RNA editing > PPR-type RNA editing factor activities > RNA editing factor (OTP72) (2); RNA processing > organelle machinery > RNA modification > C-to-U RNA editing > PPR-type RNA editing factor activities > RNA editing factor (OTP71) (1); RNA processing > organelle machinery > RNA modification > C-to-U RNA editing > PPR-type RNA editing factor activities > RNA editing factor (OTP87) (2); RNA processing > organelle machinery > RNA modification > C-to-U RNA editing > PPR-type RNA editing factor activities > RNA editing factor (MEF32) (1); RNA processing > organelle machinery > RNA modification > C-to-U RNA editing > PPR-type RNA editing factor activities > RNA editing factor (MEF25) (2); RNA processing > organelle machinery > RNA modification > C-to-U RNA editing > PPR-type RNA editing factor activities > RNA editing factor (SLG1) (2); RNA processing > organelle machinery > RNA modification > C-to-U RNA editing > PPR-type RNA editing factor activities > RNA editing factor (DYW7) (2); RNA processing > organelle machinery > RNA modification > C-to-U RNA editing > PPR-type RNA editing factor activities > RNA editing factor (CREF7) (2); RNA processing > organelle machinery > RNA modification > C-to-U RNA editing > PPR-type RNA editing factor activities > RNA editing factor (MEF26) (2); RNA processing > organelle machinery > RNA modification > C-to-U RNA editing > PPR-type RNA editing factor activities > RNA editing factor (DEK36) (2); RNA processing > organelle machinery > RNA modification > C-to-U RNA editing > PPR-type RNA editing factor activities > RNA editing factor (GRS1/EMP9) (2); RNA processing > organelle machinery > RNA modification > C-to-U RNA editing > PPR-type RNA editing factor activities > RNA editing factor (SEL1/PDM1) (2); RNA processing > organelle machinery > RNA modification > C-to-U RNA editing > PPR-type RNA editing factor activities > RNA editing factor (MEF3) (1); RNA processing > organelle machinery > RNA modification > C-to-U RNA editing > PPR-type RNA editing factor activities > RNA editing factor (YS1) (2); RNA processing > organelle machinery > RNA modification > C-to-U RNA editing > PPR-type RNA editing factor activities > RNA editing factor (CLB19) (2); RNA processing > organelle machinery > RNA modification > C-to-U RNA editing > PPR-type RNA editing factor activities > RNA editing factor (ECB2/VAC1) (2); RNA processing > organelle machinery > RNA modification > C-to-U RNA editing > PPR-type RNA editing factor activities > RNA editing factor (AEF1) (1); RNA processing > organelle machinery > RNA modification > C-to-U RNA editing > PPR-type RNA editing factor activities > RNA editing factor (CRR21) (2); RNA processing > organelle machinery > RNA modification > C-to-U RNA editing > PPR-type RNA editing factor activities > RNA editing factor (CRR22) (2); RNA processing > organelle machinery > RNA modification > C-to-U RNA editing > PPR-type RNA editing factor activities > RNA editing factor (CRR28) (2); RNA processing > organelle machinery > RNA modification > C-to-U RNA editing > PPR-type RNA editing factor activities > RNA editing factor (ELI1) (3); RNA processing > organelle machinery > RNA modification > C-to-U RNA editing > PPR-type RNA editing factor activities > RNA editing factor (OTP84) (2); RNA processing > organelle machinery > RNA modification > C-to-U RNA editing > PPR-type RNA editing factor activities > RNA editing factor (MEF7) (2); RNA processing > organelle machinery > RNA modification > C-to-U RNA editing > PPR-type RNA editing factor activities > RNA editing factor (OTP85) (1); RNA processing > organelle machinery > RNA modification > C-to-U RNA editing > PPR-type RNA editing factor activities > RNA editing factor (LPA66) (2); RNA processing > organelle machinery > RNA modification > C-to-U RNA editing > PPR-type RNA editing factor activities > RNA editing factor (RARE1) (2); RNA processing > organelle machinery > RNA modification > C-to-U RNA editing > PPR-type RNA editing factor activities > RNA editing factor (ECD1) (1); RNA processing > organelle machinery > RNA modification > C-to-U RNA editing > PPR-type RNA editing factor activities > RNA editing factor (CRR4) (1); RNA processing > organelle machinery > RNA modification > C-to-U RNA editing > PPR-type RNA editing factor activities > RNA editing factor (OTP90) (2); RNA processing > organelle machinery > RNA modification > C-to-U RNA editing > PPR-type RNA editing factor activities > RNA editing factor (DOT4) (2); RNA processing > organelle machinery > RNA modification > C-to-U RNA editing > PPR-type RNA editing factor activities > RNA editing factor (MEF8-group) (4); RNA processing > organelle machinery > RNA modification > C-to-U RNA editing > PPR-type RNA editing factor activities > RNA editing factor (PDM2) (2); RNA processing > organelle machinery > RNA modification > C-to-U RNA editing > PPR-type RNA editing factor activities > RNA editing factor (CRR2) (2); RNA processing > organelle machinery > RNA modification > C-to-U RNA editing > PPR-type RNA editing factor activities > RNA editing factor (COD1) (1); RNA processing > organelle machinery > RNA modification > C-to-U RNA editing > PPR-type RNA editing factor activities > RNA editing factor (PGN) (2); RNA processing > organelle machinery > RNA modification > C-to-U RNA editing > PPR-type RNA editing factor activities > RNA editing factor (MEF9) (1); RNA processing > organelle machinery > RNA modification > C-to-U RNA editing > PPR-type RNA editing factor activities > RNA editing factor (MEF10) (1); RNA processing > organelle machinery > RNA modification > C-to-U RNA editing > PPR-type RNA editing factor activities > RNA editing factor (MEF11) (2)

RNA processing > organelle machinery > RNA modification > C-to-U RNA editing > PPR-type RNA editing factor activities > RNA editing factor (SLO1) (2):
- Gohir.A10G237650
- Gohir.D10G249400

RNA processing > organelle machinery > RNA modification > C-to-U RNA editing > PPR-type RNA editing factor activities > RNA editing factor (MEF12) (2):
- Gohir.A02G066400
- Gohir.D02G072300

RNA processing > organelle machinery > RNA modification > C-to-U RNA editing > PPR-type RNA editing factor activities > RNA editing factor (MEF13) (2):
- Gohir.D12G056500
- Gohir.A12G057000

RNA processing > organelle machinery > RNA modification > C-to-U RNA editing > PPR-type RNA editing factor activities > RNA editing factor (MEF14) (4):
- Gohir.A07G232100
- Gohir.D07G239300
- Gohir.A10G070100
- Gohir.D10G081000

RNA processing > organelle machinery > RNA modification > C-to-U RNA editing > PPR-type RNA editing factor activities > RNA editing factor (MEF18) (2):
Gohir.D09G053800 Gohir.A09G054900

RNA processing > organelle machinery > RNA modification > C-to-U RNA editing > PPR-type RNA editing factor activities > RNA editing factor (MEF20) (1):
Gohir.A11G227900

RNA processing > organelle machinery > RNA modification > C-to-U RNA editing > PPR-type RNA editing factor activities > RNA editing factor (MEF22) (1):
- Gohir.D12G052000

RNA processing > organelle machinery > RNA modification > C-to-U RNA editing > PPR-type RNA editing factor activities > RNA editing factor (DYW2) (8):
- Gohir.A04G117500
- Gohir.D04G159200
- Gohir.A13G039900
- Gohir.A13G193800
- Gohir.D13G199600
- Gohir.D13G038600
- Gohir.D12G047733
- Gohir.A12G049200

RNA processing > organelle machinery > RNA modification > C-to-U RNA editing > PPR-type RNA editing factor activities > RNA editing factor (AHG11) (2):
Gohir.A08G059000, Gohir.D08G068200

RNA processing > organelle machinery > RNA modification > C-to-U RNA editing > PPR-type RNA editing factor activities > RNA editing factor (SLO2) (2):
- Gohir.A03G148000
- Gohir.D02G171200

RNA processing > organelle machinery > RNA modification > C-to-U RNA editing > PPR-type RNA editing factor activities > RNA editing factor (POCO) (2):
- Gohir.A01G192550
- Gohir.D01G177300

RNA processing > organelle machinery > RNA modification > C-to-U RNA editing > PPR-type RNA editing factor activities > RNA editing factor (MEF37) (10):
Gohir.D11G332100 Gohir.D04G147900 Gohir.A09G242200 Gohir.D12G064100 Gohir.A04G108300 Gohir.A11G060800 Gohir.D09G242900 Gohir.A11G315100 Gohir.A12G064200 Gohir.D11G064900

RNA processing > organelle machinery > RNA modification > C-to-U RNA editing > PPR-type RNA editing factor activities > RNA editing factor (MEF29) (2):
Gohir.A05G008600, Gohir.D05G009300

RNA processing > organelle machinery > RNA modification > C-to-U RNA editing > PPR-type RNA editing factor activities > RNA editing factor (REME1) (2):
Gohir.D04G151800, Gohir.A04G111500

RNA processing > organelle machinery > RNA modification > C-to-U RNA editing > PPR-type RNA editing factor activities > RNA editing factor (REME2/PGL1) (2):
- Gohir.A09G062300
- Gohir.D09G061200

RNA processing > organelle machinery > RNA modification > C-to-U RNA editing > PPR-type RNA editing factor activities > RNA editing factor (MEF35) (2):
- Gohir.A02G018200
- Gohir.D02G021400

RNA processing > organelle machinery > RNA modification > C-to-U RNA editing > PPR-type RNA editing factor activities > RNA editing factor (OTP72) (2):
- Gohir.A13G119700
- Gohir.D13G123500

RNA processing > organelle machinery > RNA modification > C-to-U RNA editing > PPR-type RNA editing factor activities > RNA editing factor (OTP71) (1):
- Gohir.D06G123700

RNA processing > organelle machinery > RNA modification > C-to-U RNA editing > PPR-type RNA editing factor activities > RNA editing factor (OTP87) (2):
Gohir.D12G179600, Gohir.A12G177100

RNA processing > organelle machinery > RNA modification > C-to-U RNA editing > PPR-type RNA editing factor activities > RNA editing factor (MEF32) (1):
- Gohir.D12G173900

RNA processing > organelle machinery > RNA modification > C-to-U RNA editing > PPR-type RNA editing factor activities > RNA editing factor (MEF25) (2):
Gohir.A07G199900, Gohir.D07G206300

RNA processing > organelle machinery > RNA modification > C-to-U RNA editing > PPR-type RNA editing factor activities > RNA editing factor (SLG1) (2):
- Gohir.D10G110100
- Gohir.A10G158500

RNA processing > organelle machinery > RNA modification > C-to-U RNA editing > PPR-type RNA editing factor activities > RNA editing factor (DYW7) (2):
Gohir.A05G189750, Gohir.D05G193050

RNA processing > organelle machinery > RNA modification > C-to-U RNA editing > PPR-type RNA editing factor activities > RNA editing factor (CREF7) (2):
- Gohir.D12G064100
- Gohir.A12G064200

RNA processing > organelle machinery > RNA modification > C-to-U RNA editing > PPR-type RNA editing factor activities > RNA editing factor (MEF26) (2):
Gohir.D11G236200 Gohir.A11G225400

RNA processing > organelle machinery > RNA modification > C-to-U RNA editing > PPR-type RNA editing factor activities > RNA editing factor (DEK36) (2):
- Gohir.A02G088600
- Gohir.D02G105000

RNA processing > organelle machinery > RNA modification > C-to-U RNA editing > PPR-type RNA editing factor activities > RNA editing factor (GRS1/EMP9) (2):
Gohir.A07G186500, Gohir.D07G193000

RNA processing > organelle machinery > RNA modification > C-to-U RNA editing > PPR-type RNA editing factor activities > RNA editing factor (SEL1/PDM1) (2):
Gohir.D05G233100, Gohir.A05G230600

RNA processing > organelle machinery > RNA modification > C-to-U RNA editing > PPR-type RNA editing factor activities > RNA editing factor (MEF3) (1):
Gohir.A11G129000

RNA processing > organelle machinery > RNA modification > C-to-U RNA editing > PPR-type RNA editing factor activities > RNA editing factor (YS1) (2):
Gohir.D10G148400, Gohir.A10G118300

RNA processing > organelle machinery > RNA modification > C-to-U RNA editing > PPR-type RNA editing factor activities > RNA editing factor (CLB19) (2):
Gohir.D09G098100 Gohir.A09G098700

RNA processing > organelle machinery > RNA modification > C-to-U RNA editing > PPR-type RNA editing factor activities > RNA editing factor (ECB2/VAC1) (2):
- Gohir.D03G065000
- Gohir.A02G124200

RNA processing > organelle machinery > RNA modification > C-to-U RNA editing > PPR-type RNA editing factor activities > RNA editing factor (AEF1) (1):
Gohir.D07G177300

RNA processing > organelle machinery > RNA modification > C-to-U RNA editing > PPR-type RNA editing factor activities > RNA editing factor (CRR21) (2):
Gohir.A05G020800, Gohir.D05G021900

RNA processing > organelle machinery > RNA modification > C-to-U RNA editing > PPR-type RNA editing factor activities > RNA editing factor (CRR22) (2):
- Gohir.A06G173600
- Gohir.D06G183600

RNA processing > organelle machinery > RNA modification > C-to-U RNA editing > PPR-type RNA editing factor activities > RNA editing factor (CRR28) (2):
Gohir.D04G137200, Gohir.A04G097500

RNA processing > organelle machinery > RNA modification > C-to-U RNA editing > PPR-type RNA editing factor activities > RNA editing factor (ELI1) (3):
- Gohir.A12G068000
- Gohir.D11G149900
- Gohir.D12G072200

RNA processing > organelle machinery > RNA modification > C-to-U RNA editing > PPR-type RNA editing factor activities > RNA editing factor (OTP84) (2):
- Gohir.D12G048300
- Gohir.A12G049900

RNA processing > organelle machinery > RNA modification > C-to-U RNA editing > PPR-type RNA editing factor activities > RNA editing factor (MEF7) (2):
- Gohir.A11G149200
- Gohir.D11G156225

RNA processing > organelle machinery > RNA modification > C-to-U RNA editing > PPR-type RNA editing factor activities > RNA editing factor (OTP85) (1):
Gohir.D13G075301

RNA processing > organelle machinery > RNA modification > C-to-U RNA editing > PPR-type RNA editing factor activities > RNA editing factor (LPA66) (2):
- Gohir.A11G135600
- Gohir.D11G141900

RNA processing > organelle machinery > RNA modification > C-to-U RNA editing > PPR-type RNA editing factor activities > RNA editing factor (RARE1) (2):
- Gohir.D01G014900
- Gohir.A01G013600

RNA processing > organelle machinery > RNA modification > C-to-U RNA editing > PPR-type RNA editing factor activities > RNA editing factor (ECD1) (1):
Gohir.A12G250800

RNA processing > organelle machinery > RNA modification > C-to-U RNA editing > PPR-type RNA editing factor activities > RNA editing factor (CRR4) (1):
Gohir.A11G080400

RNA processing > organelle machinery > RNA modification > C-to-U RNA editing > PPR-type RNA editing factor activities > RNA editing factor (OTP90) (2):
- Gohir.D08G246200
- Gohir.A08G225800

RNA processing > organelle machinery > RNA modification > C-to-U RNA editing > PPR-type RNA editing factor activities > RNA editing factor (DOT4) (2):
- Gohir.A10G035500
- Gohir.D10G036200

RNA processing > organelle machinery > RNA modification > C-to-U RNA editing > PPR-type RNA editing factor activities > RNA editing factor (MEF8-group) (4):
- Gohir.D04G159200
- Gohir.A04G117500
- Gohir.A12G049200
- Gohir.D12G047733

RNA processing > organelle machinery > RNA modification > C-to-U RNA editing > PPR-type RNA editing factor activities > RNA editing factor (PDM2) (2):
- Gohir.A03G193600
- Gohir.D02G214700

RNA processing > organelle machinery > RNA modification > C-to-U RNA editing > PPR-type RNA editing factor activities > RNA editing factor (CRR2) (2):
- Gohir.A03G045600
- Gohir.D03G120933

RNA processing > organelle machinery > RNA modification > C-to-U RNA editing > PPR-type RNA editing factor activities > RNA editing factor (COD1) (1):
- Gohir.A01G214900

RNA processing > organelle machinery > RNA modification > C-to-U RNA editing > PPR-type RNA editing factor activities > RNA editing factor (PGN) (2):
Gohir.A11G274400, Gohir.D11G284600

RNA processing > organelle machinery > RNA modification > C-to-U RNA editing > PPR-type RNA editing factor activities > RNA editing factor (MEF9) (1):
Gohir.D12G036600

RNA processing > organelle machinery > RNA modification > C-to-U RNA editing > PPR-type RNA editing factor activities > RNA editing factor (MEF10) (1):
Gohir.A09G139700

RNA processing > organelle machinery > RNA modification > C-to-U RNA editing > PPR-type RNA editing factor activities > RNA editing factor (MEF11) (2):
- Gohir.A07G184801
- Gohir.D07G191800
